# Tyrosine metabolism - Altererythrobacter sp. B11
KEGG pathway alb00350
Organism: Altererythrobacter sp. B11 (Prokaryotes > Bacteria > Alphaproteobacteria > Altererythrobacter)
The steps and any description are KEGG's general ones. This genome's genes are matched to them by orthology.
Class: Metabolism > Amino acid metabolism

[Tyrosine degradation, tyrosine => homogentisate (module M00044, partly present)]
1. L-Tyrosine <=> 3-(4-Hydroxyphenyl)pyruvate. L-Tyrosine + 2-Oxoglutarate <=> 3-(4-Hydroxyphenyl)pyruvate + L-Glutamate (R00734, EC 2.6.1.1, 2.6.1.57, 2.6.1.9). Catalysed by aspartate aminotransferase: AEB_P0316; histidinol-phosphate aminotransferase: AEB_P0951; aromatic-amino-acid transaminase: AEB_P1124.
2. 3-(4-Hydroxyphenyl)pyruvate => Homogentisate. 3-(4-Hydroxyphenyl)pyruvate + Oxygen <=> Homogentisate + CO2 (R02521, EC 1.13.11.27). Catalysed by 4-hydroxyphenylpyruvate dioxygenase: AEB_P2189.
3. Homogentisate => 4-Maleylacetoacetate. Reaction R02519. No gene is listed for this step.
4. 4-Maleylacetoacetate => 4-Fumarylacetoacetate. Reaction R03181. No gene is listed for this step.
5. 4-Fumarylacetoacetate => Acetoacetate + Fumarate. Acetoacetate + Fumarate <=> 4-Fumarylacetoacetate + H2O (R01364, EC 3.7.1.2). Catalysed by fumarylacetoacetate (FAA) hydrolase: AEB_P0941.

[Further reactions]
* 2-Hydroxy-5-carboxymethylmuconate semialdehyde <=> 5-Carboxymethyl-2-hydroxymuconate. 2-Hydroxy-5-carboxymethylmuconate semialdehyde + NAD+ + H2O <=> 5-Carboxymethyl-2-hydroxymuconate + NADH + H+ (R04418, EC 1.1.1.312). Catalysed by 2-hydroxy-4-carboxymuconate semialdehyde hemiacetal dehydrogenase: AEB_P0241.
* 3,4-Dihydroxyphenylacetaldehyde => 3,4-Dihydroxyphenylacetate. 3,4-Dihydroxyphenylacetaldehyde + NAD+ + H2O <=> 3,4-Dihydroxyphenylacetate + NADH + H+ (R03300, EC 1.2.1.39). Catalysed by phenylacetaldehyde dehydrogenase: AEB_P0931, AEB_P2410, AEB_P0230.
* 4-Hydroxyphenylacetaldehyde <=> 4-Hydroxyphenylacetate. 4-Hydroxyphenylacetaldehyde + NAD+ + H2O <=> 4-Hydroxyphenylacetate + NADH + H+ (R02695, EC 1.2.1.39). Catalysed by phenylacetaldehyde dehydrogenase: AEB_P0931, AEB_P2410, AEB_P0230.
* 4-Hydroxyphenylacetaldehyde => 4-Hydroxyphenylethanol. 4-Hydroxyphenylethanol + NAD+ <=> 4-Hydroxyphenylacetaldehyde + NADH + H+ (R04304, EC 1.1.1.90). Catalysed by aryl-alcohol dehydrogenase: AEB_P1217, AEB_P2467, AEB_P2593.
* 2-Hydroxy-5-carboxymethylmuconate semialdehyde <=> 5-Carboxymethyl-2-hydroxymuconate. 2-Hydroxy-5-carboxymethylmuconate semialdehyde + NADP+ + H2O <=> 5-Carboxymethyl-2-hydroxymuconate + NADPH + H+ (R04419, EC 1.1.1.312). Catalysed by 2-hydroxy-4-carboxymuconate semialdehyde hemiacetal dehydrogenase: AEB_P0241.
* Succinate semialdehyde => Succinate. Succinate semialdehyde + NAD+ + H2O <=> Succinate + NADH + H+ (R00713, EC 1.2.1.16). Catalysed by succinate-semialdehyde dehydrogenase / glutarate-semialdehyde dehydrogenase: AEB_P0978, AEB_P2450, AEB_P3125.
* Succinate semialdehyde => Succinate. Succinate semialdehyde + NADP+ + H2O <=> Succinate + NADPH + H+ (R00714, EC 1.2.1.16, 1.2.1.79). Catalysed by succinate-semialdehyde dehydrogenase / glutarate-semialdehyde dehydrogenase: AEB_P0978, AEB_P2450, AEB_P3125.
* 3,4-Dihydroxyphenylethyleneglycol <=> 3,4-Dihydroxymandelaldehyde. 3,4-Dihydroxyphenylethyleneglycol + NAD+ <=> 3,4-Dihydroxymandelaldehyde + NADH + H+ (R04880, EC 1.1.1.1). Catalysed by S-(hydroxymethyl)glutathione dehydrogenase / alcohol dehydrogenase: AEB_P0965; alcohol dehydrogenase, propanol-preferring: AEB_P2598.
